Organism: Secale cereale
Source: MapMan bin assignment (PLAZA 5.0)

Genes assigned to this bin (2):
- GWHGASIY021168
- GWHGASIY021179

MapMan bin: Cytoskeleton organisation > actin and tubulin folding > CCT chaperonin folding complex > subunit delta (CCT4)
Identifier: 20.3.1.4
Parent bin: Cytoskeleton organisation > actin and tubulin folding > CCT chaperonin folding complex
